Acetyl-CoA biosynthesis in Actinocatenispora thailandica

Class: Metabolic intermediate biosynthesis. Proteins placed by automatic annotation (unreviewed entries).

Sub-pathway: acetyl-CoA from acetate
Step 1 of 2: acetate kinase (EC 2.7.2.1). Genes: ackA_1 (Athai_06970, A0A7R7DK53), ackA_2 (Athai_37130, A0A7R7DQV2)
  acetate + ATP = acetyl phosphate + ADP [RHEA:11352]
